Organism: Tetracentron sinense. Proteins placed by automatic annotation (unreviewed entries).

Sub-pathway: (S)-tetrahydrodipicolinate from L-aspartate
Step 1 of 4: aspartate kinase (EC 2.7.2.4). Genes: HHK36_015936 (A0A834Z722), HHK36_007903 (A0A835DJI8)
  L-aspartate + ATP = 4-phospho-L-aspartate + ADP [RHEA:23776]
Step 2 of 4: aspartate-semialdehyde dehydrogenase (EC 1.2.1.11). Genes: HHK36_014836 (A0A835DDA1)
  L-aspartate 4-semialdehyde + phosphate + NADP(+) = 4-phospho-L-aspartate + NADPH + H(+) [RHEA:24284]
Step 3 of 4: 4-hydroxy-tetrahydrodipicolinate synthase (EC 4.3.3.7). Genes: HHK36_000321 (A0A834ZW62), HHK36_027898 (A0A835D1M7)
  L-aspartate 4-semialdehyde + pyruvate = (2S,4S)-4-hydroxy-2,3,4,5-tetrahydrodipicolinate + H2O + H(+) [RHEA:34171]

Not placed at a step:
Other members. Genes: HHK36_007658 (A0A834ZTX7), HHK36_006744 (A0A835DL76), HHK36_007636 (A0A835DLZ1)

Pathway: L-lysine biosynthesis via DAP pathway (amino-acid biosynthesis) in Tetracentron sinense.
